Organism: Ananas comosus
Source: MapMan bin assignment (PLAZA 5.0)

Component TFC1/Tau95 (1):
Aco026054

Component TFC2/YY1 (2):
- LOC109725707 (uncharacterized zinc finger protein At4g06634)
- Aco007900

Promotor-binding component TFC3 (1):
- Aco013979

Component TFC4/Tau131 (2):
- LOC109711453 (general transcription factor 3C polypeptide 3-like)
- LOC109720421 (general transcription factor 3C polypeptide 3-like)

Component TFC7/Tau55 (1):
- LOC109708080 (general transcription factor 3C polypeptide 6-like)

MapMan bin: RNA biosynthesis > RNA polymerase III-dependent transcription > TFIIIc transcription factor complex
Identifier: 15.4.4
Parent bin: RNA biosynthesis > RNA polymerase III-dependent transcription
Child terms with annotated genes: RNA biosynthesis > RNA polymerase III-dependent transcription > TFIIIc transcription factor complex > component TFC1/Tau95 (1); RNA biosynthesis > RNA polymerase III-dependent transcription > TFIIIc transcription factor complex > component TFC2/YY1 (2); RNA biosynthesis > RNA polymerase III-dependent transcription > TFIIIc transcription factor complex > promotor-binding component TFC3 (1); RNA biosynthesis > RNA polymerase III-dependent transcription > TFIIIc transcription factor complex > component TFC4/Tau131 (2); RNA biosynthesis > RNA polymerase III-dependent transcription > TFIIIc transcription factor complex > component TFC7/Tau55 (1)
